Organism: Companilactobacillus heilongjiangensis. Proteins placed by automatic annotation (unreviewed entries).

Sub-pathway: FAD from FMN
Step 1 of 1: FAD synthase (EC 2.7.7.2); riboflavin kinase (EC 2.7.1.26). Genes: JP39_06565 (A0A0K2LCP4)
  FMN + ATP + H(+) = FAD + diphosphate [RHEA:17237]
  riboflavin + ATP = FMN + ADP + H(+) [RHEA:14357]

Pathway: FAD biosynthesis (cofactor biosynthesis) in Companilactobacillus heilongjiangensis.
